A KEGG organism pathway
Organism: Bacteroides caecimuris (Prokaryotes > Bacteria > Bacteroidota > Bacteroides)
Projected from a reference pathway through KEGG orthologs, so not all of it need apply to this organism.
Only part of this genome's gene assignments is listed here.

Reactions:
  4-Phospho-D-erythronate <=> 2-Oxo-3-hydroxy-4-phosphobutanoate. 4-Phospho-D-erythronate + NAD+ <=> 2-Oxo-3-hydroxy-4-phosphobutanoate + NADH + H+ (R04210, EC 1.1.1.290). Catalysed by erythronate-4-phosphate dehydrogenase: A4V03_19195.
  2-Oxo-3-hydroxy-4-phosphobutanoate <=> O-Phospho-4-hydroxy-L-threonine. O-Phospho-4-hydroxy-L-threonine + 2-Oxoglutarate <=> 2-Oxo-3-hydroxy-4-phosphobutanoate + L-Glutamate (R05085, EC 2.6.1.52). Catalysed by phosphoserine aminotransferase: A4V03_07225.
  3-Amino-2-oxopropyl phosphate => Pyridoxine phosphate. 3-Amino-2-oxopropyl phosphate + 1-Deoxy-D-xylulose 5-phosphate <=> Pyridoxine phosphate + Orthophosphate + 2 H2O (R05838, EC 2.6.99.2). Catalysed by pyridoxine 5-phosphate synthase: A4V03_01550.
  O-Phospho-4-hydroxy-L-threonine => 4-Hydroxy-L-threonine. O-Phospho-4-hydroxy-L-threonine + H2O <=> 4-Hydroxy-L-threonine + Orthophosphate (R05086, EC 4.2.3.1). Catalysed by threonine synthase: A4V03_14600.
  Pyridoxal => Pyridoxal phosphate. ATP + Pyridoxal <=> ADP + Pyridoxal phosphate (R00174, EC 2.7.1.35). Catalysed by pyridoxine kinase: A4V03_03420.
  Pyridoxine => Pyridoxine phosphate. ATP + Pyridoxine <=> ADP + Pyridoxine phosphate (R01909, EC 2.7.1.35). Catalysed by pyridoxine kinase: A4V03_03420.
  Pyridoxamine => Pyridoxamine phosphate. ATP + Pyridoxamine <=> ADP + Pyridoxamine phosphate (R02493, EC 2.7.1.35). Catalysed by pyridoxine kinase: A4V03_03420.

This pathway is Vitamin B6 metabolism - Bacteroides caecimuris.
KEGG pathway bcae00750
Class: Metabolism > Metabolism of cofactors and vitamins
